# Exopolysaccharide biosynthesis - Caloranaerobacter azorensis
KEGG pathway cazo00543
Organism: Caloranaerobacter azorensis (Prokaryotes > Bacteria > other Bacillota > Caloranaerobacter)
Genes are placed on KEGG's reference pathway by orthology. The organism may not use every step.
Class: Metabolism > Glycan biosynthesis and metabolism

[Genes]
* G3A45_01075: UDP-N-acetylmuramyl pentapeptide phosphotransferase [K02851; EC 2.7.8.33, 2.7.8.35]
* G3A45_10475: undecaprenyl/decaprenyl-phosphate alpha-N-acetylglucosaminyl 1-phosphate transferase [K02851; EC 2.7.8.33, 2.7.8.35]
* cysE (G3A45_07610): serine O-acetyltransferase [K00640; EC 2.3.1.30]
